MapMan bin: Chromatin organisation > DNA methylation > ROS1-mediated DNA demethylation > ROS1-recruitment complex
Species: Avicennia marina
Database: MapMan bin assignment (PLAZA 5.0)
Identifier: 12.5.3.2
Parent bin: Chromatin organisation > DNA methylation > ROS1-mediated DNA demethylation
Child terms with annotated genes: Chromatin organisation > DNA methylation > ROS1-mediated DNA demethylation > ROS1-recruitment complex > methylation reader component MBD7 (1); Chromatin organisation > DNA methylation > ROS1-mediated DNA demethylation > ROS1-recruitment complex > component IDM1 (2); Chromatin organisation > DNA methylation > ROS1-mediated DNA demethylation > ROS1-recruitment complex > transposon-derived factor HDP1 (1); Chromatin organisation > DNA methylation > ROS1-mediated DNA demethylation > ROS1-recruitment complex > transposon-derived factor HDP2 (2)

Chromatin organisation > DNA methylation > ROS1-mediated DNA demethylation > ROS1-recruitment complex > methylation reader component MBD7 (1):
MSTRG.21183

Chromatin organisation > DNA methylation > ROS1-mediated DNA demethylation > ROS1-recruitment complex > component IDM1 (2):
MSTRG.12872 MSTRG.22649

Chromatin organisation > DNA methylation > ROS1-mediated DNA demethylation > ROS1-recruitment complex > transposon-derived factor HDP1 (1):
- MSTRG.9162

Chromatin organisation > DNA methylation > ROS1-mediated DNA demethylation > ROS1-recruitment complex > transposon-derived factor HDP2 (2):
- MSTRG.13929
- MSTRG.13940
